ATP-dependent chromatin remodeling - Selaginella moellendorffii
KEGG pathway smo03082
Organism: Selaginella moellendorffii (Eukaryotes > Plants > other Vascular plants > Ferns)
Genes are placed on KEGG's reference pathway by orthology. The organism may not use every step.
Class: Genetic Information Processing > Chromosome

Genes
  SELMODRAFT_117536: hypothetical protein [K11654; EC 5.6.2.-]
  CHR11-2 (SELMODRAFT_162307): hypothetical protein [K11654; EC 5.6.2.-]
  CHR11-1 (SELMODRAFT_440203): hypothetical protein [K11654; EC 5.6.2.-]
  SELMODRAFT_84809: hypothetical protein [K11654; EC 5.6.2.-]
  SELMODRAFT_115079: hypothetical protein [K02326; EC 2.7.7.7]
  SELMODRAFT_88436: hypothetical protein [K02326; EC 2.7.7.7]
  SELMODRAFT_134213: hypothetical protein [K10752]
  SELMODRAFT_136329: hypothetical protein [K10752]
  SELMODRAFT_155177: hypothetical protein [K10752]
  SELMODRAFT_233646: hypothetical protein [K10752]
  SELMODRAFT_431142: hypothetical protein [K10752]
  SELMODRAFT_155996: hypothetical protein [K11643; EC 5.6.2.-]
  SELMODRAFT_158748: hypothetical protein [K11643; EC 5.6.2.-]
  SELMODRAFT_177985: hypothetical protein [K11643; EC 5.6.2.-]
  SELMODRAFT_185367: hypothetical protein [K11643; EC 5.6.2.-]
  SELMODRAFT_114783: hypothetical protein [K06067; EC 3.5.1.98]
  SELMODRAFT_172161: hypothetical protein [K06067; EC 3.5.1.98]
  HDA19-1 (SELMODRAFT_234196): hypothetical protein [K06067; EC 3.5.1.98]
  SELMODRAFT_74186: hypothetical protein [K06067; EC 3.5.1.98]
  SELMODRAFT_80012: hypothetical protein [K06067; EC 3.5.1.98]
  SELMODRAFT_84957: hypothetical protein [K06067; EC 3.5.1.98]
  SELMODRAFT_60241: hypothetical protein [K11647; EC 5.6.2.-]
  SELMODRAFT_405124: hypothetical protein [K11648]
  SELMODRAFT_414950: hypothetical protein [K11648]
  SELMODRAFT_442222: hypothetical protein [K11649]
  SELMODRAFT_445586: hypothetical protein [K11649]
  SELMODRAFT_53129: hypothetical protein [K11649]
  SELMODRAFT_63207: hypothetical protein [K11649]
  SELMODRAFT_43289: hypothetical protein [K11650]
  SELMODRAFT_43292: hypothetical protein [K11650]
  SELMODRAFT_266988: hypothetical protein [K11340]
  SELMODRAFT_268538: hypothetical protein [K11340]
  SELMODRAFT_429809: hypothetical protein [K11665; EC 5.6.2.-]
  SELMODRAFT_444050: hypothetical protein [K11665; EC 5.6.2.-]
  SELMODRAFT_180159: hypothetical protein [K11667]
  SELMODRAFT_75622: hypothetical protein [K11667]
  SELMODRAFT_231325: hypothetical protein [K05610; EC 3.4.19.12]
  SELMODRAFT_94540: hypothetical protein [K05610; EC 3.4.19.12]
  SELMODRAFT_231785: hypothetical protein [K04499; EC 5.6.2.4]
  SELMODRAFT_266959: hypothetical protein [K04499; EC 5.6.2.4]
  SELMODRAFT_408955: hypothetical protein [K11338; EC 5.6.2.3]
  SELMODRAFT_80930: hypothetical protein [K11338; EC 5.6.2.3]
  SELMODRAFT_131582: hypothetical protein [K11672]
  SELMODRAFT_410245: hypothetical protein [K11673]
  SELMODRAFT_425688: hypothetical protein [K11673]
  CHR13-1 (SELMODRAFT_450747): hypothetical protein [K11661; EC 5.6.2.-]
  CHR13-2 (SELMODRAFT_450749): hypothetical protein [K11661; EC 5.6.2.-]
  SELMODRAFT_272178: hypothetical protein [K11324]
  SELMODRAFT_272226: hypothetical protein [K11324]
  SELMODRAFT_122900: hypothetical protein [K11341]
  SELMODRAFT_174113: hypothetical protein [K11341]
  SELMODRAFT_418546: hypothetical protein [K11664]
  SELMODRAFT_446016: hypothetical protein [K11664]
  SELMODRAFT_113297: hypothetical protein [K11251]
  SELMODRAFT_114254: hypothetical protein [K11251]
  SELMODRAFT_122533: hypothetical protein [K11251]
  SELMODRAFT_125194: hypothetical protein [K11251]
  SELMODRAFT_150556: hypothetical protein [K11251]
  SELMODRAFT_166626: hypothetical protein [K11251]
  SELMODRAFT_170948: hypothetical protein [K11251]
  SELMODRAFT_18157: hypothetical protein [K11251]
  SELMODRAFT_227953: hypothetical protein [K11251]
  SELMODRAFT_413414: hypothetical protein [K11251]
  SELMODRAFT_49537: hypothetical protein [K11251]
  SELMODRAFT_73637: hypothetical protein [K11251]
  SELMODRAFT_76653: hypothetical protein [K11251]
  SELMODRAFT_87142: hypothetical protein [K11251]
  SELMODRAFT_131878: hypothetical protein [K11662]
  SELMODRAFT_180402: hypothetical protein [K11662]
  SELMODRAFT_119851: hypothetical protein [K11663]
  SELMODRAFT_97641: hypothetical protein [K11663]
  SELMODRAFT_156606: hypothetical protein [K08874]
  SELMODRAFT_98463: hypothetical protein [K08874]
  SELMODRAFT_270711: hypothetical protein [K11339]
  SELMODRAFT_139753: hypothetical protein [K11322]
  SELMODRAFT_144489: hypothetical protein [K11322]
